A KEGG organism pathway
Organism: Pseudolactococcus raffinolactis (Prokaryotes > Bacteria > Bacilli > Pseudolactococcus)
The steps and any description are KEGG's general ones. This genome's genes are matched to them by orthology.

[Reaction sequence 1]
1. alpha-D-Glucose => alpha-D-Glucose 6-phosphate. ATP + alpha-D-Glucose <=> ADP + alpha-D-Glucose 6-phosphate (R01786, EC 2.7.1.2). Catalysed by glucokinase: CMV25_08850.
2. alpha-D-Glucose 6-phosphate <=> D-Fructose 6-phosphate (R13199, EC 5.3.1.9). Catalysed by glucose-6-phosphate isomerase: CMV25_07535.
3. D-Fructose 6-phosphate => D-Fructose 1,6-bisphosphate. ATP + D-Fructose 6-phosphate <=> ADP + D-Fructose 1,6-bisphosphate (R00756, EC 2.7.1.11). Catalysed by 6-phosphofructokinase 1: pfkA (CMV25_10505).
4. D-Fructose 1,6-bisphosphate <=> Glycerone phosphate + D-Glyceraldehyde 3-phosphate (R01068, EC 4.1.2.13). Catalysed by fructose-bisphosphate aldolase, class II: fba (CMV25_02665).
5. Glycerone phosphate <=> D-Glyceraldehyde 3-phosphate. D-Glyceraldehyde 3-phosphate <=> Glycerone phosphate (R01015, EC 5.3.1.1). Catalysed by triosephosphate isomerase (TIM): CMV25_07055.
6. D-Glyceraldehyde 3-phosphate <=> 3-Phospho-D-glyceroyl phosphate. D-Glyceraldehyde 3-phosphate + Orthophosphate + NAD+ <=> 3-Phospho-D-glyceroyl phosphate + NADH + H+ (R01061, EC 1.2.1.12). Catalysed by glyceraldehyde 3-phosphate dehydrogenase (phosphorylating): gap (CMV25_04010).
7. 3-Phospho-D-glyceroyl phosphate <=> 3-Phospho-D-glycerate. ATP + 3-Phospho-D-glycerate <=> ADP + 3-Phospho-D-glyceroyl phosphate (R01512, EC 2.7.2.3). Catalysed by phosphoglycerate kinase: pgk (CMV25_04615).
8. 3-Phospho-D-glycerate <=> 2-Phospho-D-glycerate. 2-Phospho-D-glycerate <=> 3-Phospho-D-glycerate (R01518, EC 5.4.2.11). Catalysed by 2,3-bisphosphoglycerate-dependent phosphoglycerate mutase: CMV25_07165.
9. 2-Phospho-D-glycerate <=> Phosphoenolpyruvate. 2-Phospho-D-glycerate <=> Phosphoenolpyruvate + H2O (R00658, EC 4.2.1.11). Catalysed by enolase 1/2/3: CMV25_02720.
10. Phosphoenolpyruvate => Pyruvate. ATP + Pyruvate <=> ADP + Phosphoenolpyruvate (R00200, EC 2.7.1.40). Catalysed by pyruvate kinase: pyk (CMV25_10500).

[Reaction sequence 2]
1. Pyruvate + Thiamin diphosphate => 2-(alpha-Hydroxyethyl)thiamine diphosphate. Pyruvate + Thiamin diphosphate <=> 2-(alpha-Hydroxyethyl)thiamine diphosphate + CO2 (R00014, EC 1.2.4.1). Catalysed by pyruvate dehydrogenase E1 component subunit alpha: CMV25_01690; pyruvate dehydrogenase E1 component subunit beta: CMV25_01685.
2. 2-(alpha-Hydroxyethyl)thiamine diphosphate + Enzyme N6-(lipoyl)lysine <=> [Dihydrolipoyllysine-residue acetyltransferase] S-acetyldihydrolipoyllysine + Thiamin diphosphate (R03270, EC 1.2.4.1). Catalysed by pyruvate dehydrogenase E1 component subunit alpha: CMV25_01690; pyruvate dehydrogenase E1 component subunit beta: CMV25_01685.
3. [Dihydrolipoyllysine-residue acetyltransferase] S-acetyldihydrolipoyllysine <=> Acetyl-CoA + Enzyme N6-(dihydrolipoyl)lysine. Acetyl-CoA + Enzyme N6-(dihydrolipoyl)lysine <=> CoA + [Dihydrolipoyllysine-residue acetyltransferase] S-acetyldihydrolipoyllysine (R02569, EC 2.3.1.12). Catalysed by pyruvate dehydrogenase E2 component (dihydrolipoyllysine-residue acetyltransferase): CMV25_01680.
* Alternative to steps 1-3: Pyruvate => Acetyl-CoA. Pyruvate + CoA + NAD+ <=> Acetyl-CoA + CO2 + NADH + H+ (R00209, EC 1.2.1.104). Catalysed by pyruvate dehydrogenase E1 component subunit alpha: CMV25_01690; pyruvate dehydrogenase E1 component subunit beta: CMV25_01685; dihydrolipoyl dehydrogenase: lpdA (CMV25_01675); pyruvate dehydrogenase E2 component (dihydrolipoyllysine-residue acetyltransferase): CMV25_01680. Alternatively: 2 Reduced ferredoxin + Acetyl-CoA + CO2 + 2 H+ <=> 2 Oxidized ferredoxin + Pyruvate + CoA (R01196, EC 1.2.7.1). Catalysed by pyruvate-ferredoxin/flavodoxin oxidoreductase: nifJ (CMV25_02425), nifJ (CMV25_08245). Alternatively: Pyruvate + CoA + Oxidized flavodoxin <=> Acetyl-CoA + CO2 + Reduced flavodoxin (R10866, EC 1.2.8.1). Catalysed by pyruvate-ferredoxin/flavodoxin oxidoreductase: nifJ.
4. Enzyme N6-(dihydrolipoyl)lysine <=> Enzyme N6-(lipoyl)lysine. Enzyme N6-(dihydrolipoyl)lysine + NAD+ <=> Enzyme N6-(lipoyl)lysine + NADH + H+ (R07618, EC 1.8.1.4). Catalysed by dihydrolipoyl dehydrogenase: lpdA.

[Further reactions]
* D-Fructose 1,6-bisphosphate => D-Fructose 6-phosphate. D-Fructose 1,6-bisphosphate + H2O <=> D-Fructose 6-phosphate + Orthophosphate (R00762, EC 3.1.3.11). Catalysed by fructose-1,6-bisphosphatase III: CMV25_10660.
* alpha-D-Glucose <=> beta-D-Glucose (R01602, EC 5.1.3.3). Catalysed by aldose 1-epimerase: CMV25_10680, CMV25_11055, CMV25_03470.
* beta-D-Glucose => beta-D-Glucose 6-phosphate. ATP + beta-D-Glucose <=> ADP + beta-D-Glucose 6-phosphate (R01600, EC 2.7.1.2). Catalysed by glucokinase: CMV25_08850.
* alpha-D-Glucose 6-phosphate <=> beta-D-Glucose 6-phosphate (R02739, EC 5.3.1.9). Catalysed by glucose-6-phosphate isomerase: CMV25_07535.
* alpha-D-Glucose 6-phosphate <=> beta-D-Fructose 6-phosphate (R02740, EC 5.3.1.9). Catalysed by glucose-6-phosphate isomerase: CMV25_07535.
* D-Glyceraldehyde 3-phosphate => 3-Phospho-D-glycerate. D-Glyceraldehyde 3-phosphate + NADP+ + H2O <=> 3-Phospho-D-glycerate + NADPH + H+ (R01058, EC 1.2.1.9). Catalysed by glyceraldehyde-3-phosphate dehydrogenase (NADP+): CMV25_02555.
* (S)-Lactate <=> Pyruvate. (S)-Lactate + NAD+ <=> Pyruvate + NADH + H+ (R00703, EC 1.1.1.27). Catalysed by L-lactate dehydrogenase: CMV25_00145, CMV25_07125.
* Ethanol <=> Acetaldehyde. Ethanol + NAD+ <=> Acetaldehyde + NADH + H+ (R00754, EC 1.1.1.1). Catalysed by acetaldehyde dehydrogenase / alcohol dehydrogenase: CMV25_06010.
* D-Glucose 1-phosphate <=> alpha-D-Glucose 6-phosphate (R00959, EC 5.4.2.2). Catalysed by phosphoglucomutase: CMV25_02205.
* D-Glucose => alpha-D-Glucose 6-phosphate. Protein N(pi)-phospho-L-histidine + D-Glucose <=> Protein histidine + alpha-D-Glucose 6-phosphate (R02738, EC 2.7.1.199). Catalysed by sugar PTS system EIIA component: CMV25_08025; maltose/glucose PTS system EIICB component: CMV25_08015.
* Salicin => Salicin 6-phosphate. Protein N(pi)-phospho-L-histidine + Salicin <=> Protein histidine + Salicin 6-phosphate (R04394, EC 2.7.1.-). Catalysed by sugar PTS system EIIA component: CMV25_08025.
* Salicin 6-phosphate => beta-D-Glucose 6-phosphate. Salicin 6-phosphate + H2O <=> Salicyl alcohol + beta-D-Glucose 6-phosphate (R05134, EC 3.2.1.86). Catalysed by 6-phospho-beta-glucosidase: CMV25_10790, CMV25_05855, CMV25_07195, CMV25_07355, CMV25_03790, CMV25_04460.
* Arbutin => Arbutin 6-phosphate. Protein N(pi)-phospho-L-histidine + Arbutin <=> Protein histidine + Arbutin 6-phosphate (R05132, EC 2.7.1.-). Catalysed by sugar PTS system EIIA component: CMV25_08025.
* Arbutin 6-phosphate => beta-D-Glucose 6-phosphate. Arbutin 6-phosphate + H2O <=> Hydroquinone + beta-D-Glucose 6-phosphate (R05133, EC 3.2.1.86). Catalysed by 6-phospho-beta-glucosidase: CMV25_10790, CMV25_05855, CMV25_07195, CMV25_07355, CMV25_03790, CMV25_04460.

[Compounds on the reference map, across all species]
Pyruvate; Acetyl-CoA; D-Glucose; Acetate; Oxaloacetate; Thiamin diphosphate; Phosphoenolpyruvate; Acetaldehyde; D-Fructose 6-phosphate; D-Glucose 1-phosphate; Glycerone phosphate; D-Glyceraldehyde 3-phosphate; (S)-Lactate; 3-Phospho-D-glycerate; beta-D-Glucose; 3-Phospho-D-glyceroyl phosphate; alpha-D-Glucose; D-Fructose 1,6-bisphosphate; Ethanol; 2-Phospho-D-glycerate; alpha-D-Glucose 6-phosphate; 2,3-Bisphospho-D-glycerate; beta-D-Glucose 6-phosphate; Salicin; 2-(alpha-Hydroxyethyl)thiamine diphosphate; Arbutin; Arbutin 6-phosphate; Salicin 6-phosphate; Enzyme N6-(lipoyl)lysine; Enzyme N6-(dihydrolipoyl)lysine; [Dihydrolipoyllysine-residue acetyltransferase] S-acetyldihydrolipoyllysine

Name of this pathway: Glycolysis / Gluconeogenesis - Pseudolactococcus raffinolactis
KEGG pathway lrn00010
Class: Metabolism > Carbohydrate metabolism

Glycolysis is the process of converting glucose into pyruvate and generating small amounts of ATP (energy) and NADH (reducing power). It is a central pathway that produces important precursor metabolites: six-carbon compounds of glucose-6P and fructose-6P and three-carbon compounds of glycerone-P, glyceraldehyde-3P, glycerate-3P, phosphoenolpyruvate, and pyruvate. Acetyl-CoA, another important precursor metabolite, is produced by oxidative decarboxylation of pyruvate. When the enzyme genes of this pathway are examined in completely sequenced genomes, the reaction steps of three-carbon compounds from glycerone-P to pyruvate form a conserved core module, which is found in almost all organisms and which sometimes contains operon structures in bacterial genomes. Gluconeogenesis is a synthesis pathway of glucose from noncarbohydrate precursors. It is essentially a reversal of glycolysis with minor variations of alternative paths.

[Modules complete in this genome]
* Glycolysis, core module involving three-carbon compounds (M00002)
* Glycolysis (Embden-Meyerhof pathway), glucose => pyruvate (M00001)
* Pyruvate oxidation, pyruvate => acetyl-CoA (M00307)

[Related pathways]
* Citrate cycle (TCA cycle); Pentose phosphate pathway; Starch and sucrose metabolism; Pyruvate metabolism; Propanoate metabolism; Carbon fixation by Calvin cycle
